# Valine, leucine and isoleucine degradation - Vanderwaltozyma polyspora
KEGG pathway vpo00280
Organism: Vanderwaltozyma polyspora (Eukaryotes > Fungi > Ascomycetes > Saccharomycetes)
The steps and any description are KEGG's general ones. This genome's genes are matched to them by orthology.
Class: Metabolism > Amino acid metabolism

Reactions
* L-Leucine <=> 4-Methyl-2-oxopentanoate. L-Leucine + 2-Oxoglutarate <=> 4-Methyl-2-oxopentanoate + L-Glutamate (R01090, EC 2.6.1.42). Catalysed by branched-chain amino acid aminotransferase: Kpol_1000p11, Kpol_265p4.
* Enzyme N6-(dihydrolipoyl)lysine => Enzyme N6-(lipoyl)lysine. Enzyme N6-(dihydrolipoyl)lysine + NAD+ <=> Enzyme N6-(lipoyl)lysine + NADH + H+ (R07618, EC 1.8.1.4). Catalysed by dihydrolipoyl dehydrogenase: Kpol_1011p13.
* 2-Methylacetoacetyl-CoA => Propanoyl-CoA + Acetyl-CoA. Propanoyl-CoA + Acetyl-CoA <=> CoA + 2-Methylacetoacetyl-CoA (R00927, EC 2.3.1.16). Catalysed by acetyl-CoA acyltransferase 1: Kpol_416p9.
* Acetyl-CoA <=> Acetoacetyl-CoA. 2 Acetyl-CoA <=> CoA + Acetoacetyl-CoA (R00238, EC 2.3.1.16, 2.3.1.9). Catalysed by acetyl-CoA C-acetyltransferase: Kpol_1007p15; acetyl-CoA acyltransferase 1: Kpol_416p9.
* Acetyl-CoA + Acetoacetyl-CoA => (S)-3-Hydroxy-3-methylglutaryl-CoA. (S)-3-Hydroxy-3-methylglutaryl-CoA + CoA <=> Acetyl-CoA + H2O + Acetoacetyl-CoA (R01978, EC 2.3.3.10). Catalysed by hydroxymethylglutaryl-CoA synthase: Kpol_541p22.
* (S)-3-Hydroxyisobutyryl-CoA => (S)-3-Hydroxyisobutyrate. (S)-3-Hydroxyisobutyryl-CoA + H2O <=> CoA + (S)-3-Hydroxyisobutyrate (R05064, EC 3.1.2.4). Catalysed by 3-hydroxyisobutyryl-CoA hydrolase: Kpol_251p6.
* (S)-Methylmalonate semialdehyde => Methylmalonate. (S)-Methylmalonate semialdehyde + NAD+ + H2O <=> Methylmalonate + NADH + H+ (R03869, EC 1.2.1.3). Catalysed by aldehyde dehydrogenase (NAD+): Kpol_297p11, Kpol_534p18, Kpol_538p48.
* L-Valine <=> 3-Methyl-2-oxobutanoic acid. L-Valine + 2-Oxoglutarate <=> 3-Methyl-2-oxobutanoic acid + L-Glutamate (R01214, EC 2.6.1.42). Catalysed by branched-chain amino acid aminotransferase: Kpol_1000p11, Kpol_265p4.
* L-Isoleucine <=> (S)-3-Methyl-2-oxopentanoic acid. L-Isoleucine + 2-Oxoglutarate <=> (S)-3-Methyl-2-oxopentanoic acid + L-Glutamate (R02199, EC 2.6.1.42). Catalysed by branched-chain amino acid aminotransferase: Kpol_1000p11, Kpol_265p4.
* L-3-Aminoisobutanoate <=> (S)-Methylmalonate semialdehyde. L-3-Aminoisobutanoate + 2-Oxoglutarate <=> (S)-Methylmalonate semialdehyde + L-Glutamate (R04188, EC 2.6.1.22). Catalysed by 4-aminobutyrate aminotransferase / (S)-3-amino-2-methylpropionate transaminase: Kpol_1064p60.
